Organism: Glycine max
Source: MapMan bin assignment (PLAZA 5.0)

Genes assigned to this bin (2):
- LOC100808885 (tRNA (adenine(37)-N6)-methyltransferase)
- LOC100812211 (uncharacterized LOC100812211)

MapMan bin: RNA processing > RNA modification > N6-threonylcarbamoylation > tRNA adenine-N6-methyltransferase
Identifier: 16.5.2.4
Parent bin: RNA processing > RNA modification > N6-threonylcarbamoylation
